Coenzyme A biosynthesis in Vreelandella aquamarina

Class: Cofactor biosynthesis. Proteins placed by automatic annotation (unreviewed entries).

Sub-pathway: CoA from (R)-pantothenate
Step 1 of 5: pantothenate kinase (EC 2.7.1.33). Genes: coaX (HMEPL2_26210, A0A1N6IUP5)
  (R)-pantothenate + ATP = (R)-4'-phosphopantothenate + ADP + H(+) [RHEA:16373]
Step 3 of 5: phosphopantothenoylcysteine decarboxylase (EC 4.1.1.36); phosphopantothenate--cysteine ligase (CTP) (EC 6.3.2.5). Genes: coaBC (HMEPL2_30240, A0A6F8XGL3)
  N-[(R)-4-phosphopantothenoyl]-L-cysteine + H(+) = (R)-4'-phosphopantetheine + CO2 [RHEA:16793]
  (R)-4'-phosphopantothenate + L-cysteine + CTP = N-[(R)-4-phosphopantothenoyl]-L-cysteine + CMP + diphosphate + H(+) [RHEA:19397]
Step 4 of 5: pantetheine-phosphate adenylyltransferase (EC 2.7.7.3). Genes: coaD (HMEPL2_17490, A0A1N6CWL5)
  (R)-4'-phosphopantetheine + ATP + H(+) = 3'-dephospho-CoA + diphosphate [RHEA:19801]
Step 5 of 5: dephospho-CoA kinase (EC 2.7.1.24). Genes: coaE (HMEPL2_04300, A0A6F8X875)
  3'-dephospho-CoA + ATP = ADP + CoA + H(+) [RHEA:18245]
